Pathway: Amino sugar and nucleotide sugar metabolism - Corynebacterium yudongzhengii
KEGG pathway cyz00520
Organism: Corynebacterium yudongzhengii (Prokaryotes > Bacteria > Actinomycetota > Corynebacterium)
Projected from a reference pathway through KEGG orthologs, so not all of it need apply to this organism.
Only part of this genome's gene assignments is listed here.
Class: Metabolism > Glycan biosynthesis and metabolism

UDP-MurNAc biosynthesis, Fru-6P => UDP-MurNAc (module M00995, complete in this genome)
(1) D-Fructose 6-phosphate => D-Glucosamine 6-phosphate. L-Glutamine + D-Fructose 6-phosphate <=> L-Glutamate + D-Glucosamine 6-phosphate (R00768, EC 2.6.1.16). Catalysed by glutamine---fructose-6-phosphate transaminase (isomerizing): glmS (C3B44_02180).
(2) D-Glucosamine 6-phosphate <=> alpha-D-Glucosamine 1-phosphate. Reaction R02060.
(3) alpha-D-Glucosamine 1-phosphate => N-Acetyl-alpha-D-glucosamine 1-phosphate. Acetyl-CoA + alpha-D-Glucosamine 1-phosphate <=> CoA + N-Acetyl-alpha-D-glucosamine 1-phosphate (R05332, EC 2.3.1.157). Catalysed by bifunctional UDP-N-acetylglucosamine pyrophosphorylase / glucosamine-1-phosphate N-acetyltransferase: glmU (C3B44_07725).
(4) N-Acetyl-alpha-D-glucosamine 1-phosphate => UDP-N-acetyl-alpha-D-glucosamine. UTP + N-Acetyl-alpha-D-glucosamine 1-phosphate <=> Diphosphate + UDP-N-acetyl-alpha-D-glucosamine (R00416, EC 2.7.7.23). Catalysed by bifunctional UDP-N-acetylglucosamine pyrophosphorylase / glucosamine-1-phosphate N-acetyltransferase: glmU.
(5) UDP-N-acetyl-alpha-D-glucosamine => UDP-N-acetyl-3-(1-carboxyvinyl)-D-glucosamine. Phosphoenolpyruvate + UDP-N-acetyl-alpha-D-glucosamine <=> UDP-N-acetyl-3-(1-carboxyvinyl)-D-glucosamine + Orthophosphate (R00660, EC 2.5.1.7). Catalysed by UDP-N-acetylglucosamine 1-carboxyvinyltransferase: murA (C3B44_09645).
(6) UDP-N-acetyl-3-(1-carboxyvinyl)-D-glucosamine => UDP-N-acetylmuramate. UDP-N-acetylmuramate + NAD+ <=> UDP-N-acetyl-3-(1-carboxyvinyl)-D-glucosamine + NADH + H+ (R03191, EC 1.3.1.98). Catalysed by UDP-N-acetylmuramate dehydrogenase: murB (C3B44_01290). Alternatively: UDP-N-acetylmuramate + NADP+ <=> UDP-N-acetyl-3-(1-carboxyvinyl)-D-glucosamine + NADPH + H+ (R03192, EC 1.3.1.98). Catalysed by UDP-N-acetylmuramate dehydrogenase: murB.

UDP-Glc biosynthesis, Glc => UDP-Glc (module M00549, complete in this genome)
(1) alpha-D-Glucose => alpha-D-Glucose 6-phosphate. ATP + alpha-D-Glucose <=> ADP + alpha-D-Glucose 6-phosphate (R01786, EC 2.7.1.2). Catalysed by glucokinase: C3B44_03575, C3B44_08400. Alternatively: Polyphosphate + alpha-D-Glucose <=> Polyphosphate + alpha-D-Glucose 6-phosphate (R02189, EC 2.7.1.63). Catalysed by polyphosphate glucokinase: C3B44_04835.
(2) alpha-D-Glucose 6-phosphate <=> D-Glucose 1-phosphate. D-Glucose 1-phosphate <=> alpha-D-Glucose 6-phosphate (R00959, EC 5.4.2.2). Catalysed by phosphoglucomutase: C3B44_09595.
(3) D-Glucose 1-phosphate <=> UDP-glucose. UTP + D-Glucose 1-phosphate <=> Diphosphate + UDP-glucose (R00289, EC 2.7.7.9). Catalysed by UTP--glucose-1-phosphate uridylyltransferase: C3B44_08005.

GDP-Man biosynthesis, Fru-6P => GDP-Man (module M01000, complete in this genome)
(1) D-Fructose 6-phosphate <=> D-Mannose 6-phosphate. D-Mannose 6-phosphate <=> D-Fructose 6-phosphate (R00772, EC 5.3.1.8). Catalysed by mannose-6-phosphate isomerase: manA (C3B44_02675).
(2) D-Mannose 6-phosphate <=> D-Mannose 1-phosphate (R01818, EC 5.4.2.8). Catalysed by phosphomannomutase: C3B44_02665, C3B44_04225.
(3) D-Mannose 1-phosphate <=> GDP-mannose. GTP + D-Mannose 1-phosphate <=> Diphosphate + GDP-mannose (R00885, EC 2.7.7.13). Catalysed by mannose-1-phosphate guanylyltransferase: C3B44_02645.

UDP-Galf biosynthesis, UDP-Glc => UDP-Galf (module M01004, complete in this genome)
(1) UDP-glucose <=> UDP-alpha-D-galactose (R00291, EC 5.1.3.2). Catalysed by UDP-glucose 4-epimerase: C3B44_01150, galE (C3B44_04785).
(2) UDP-alpha-D-galactose <=> UDP-alpha-D-galactofuranose (R00505, EC 5.4.99.9). Catalysed by UDP-galactopyranose mutase: glf (C3B44_10980).

Further reactions
* alpha-D-Galactose => alpha-D-Galactose 1-phosphate. ATP + alpha-D-Galactose <=> ADP + alpha-D-Galactose 1-phosphate (R01092, EC 2.7.1.6). Catalysed by galactokinase: C3B44_03340.
* D-Glucosamine 6-phosphate => D-Fructose 6-phosphate. D-Glucosamine 6-phosphate + H2O <=> D-Fructose 6-phosphate + Ammonia (R00765, EC 3.5.99.6). Catalysed by glucosamine-6-phosphate deaminase: nagB (C3B44_08390), nagB (C3B44_09980).
* N-Acetyl-D-glucosamine 6-phosphate => D-Glucosamine 6-phosphate. N-Acetyl-D-glucosamine 6-phosphate + H2O <=> D-Glucosamine 6-phosphate + Acetate (R02059, EC 3.5.1.25). Catalysed by N-acetylglucosamine-6-phosphate deacetylase: nagA (C3B44_09080).
* Chitobiose => N-Acetyl-D-glucosamine. Chitobiose + H2O <=> 2 N-Acetyl-D-glucosamine (R00022, EC 3.2.1.52). Catalysed by beta-N-acetylhexosaminidase: C3B44_10795.
* alpha-D-Glucose 6-phosphate <=> beta-D-Fructose 6-phosphate (R02740, EC 5.3.1.9). Catalysed by glucose-6-phosphate isomerase: C3B44_08120.
* alpha-D-Glucose 6-phosphate <=> D-Fructose 6-phosphate (R13199, EC 5.3.1.9). Catalysed by glucose-6-phosphate isomerase: C3B44_08120.
* D-Glucose 1-phosphate <=> ADP-glucose. ATP + D-Glucose 1-phosphate <=> Diphosphate + ADP-glucose (R00948, EC 2.7.7.27). Catalysed by glucose-1-phosphate adenylyltransferase: glgC (C3B44_07115).
* D-Glucose 1-phosphate => dTDP-glucose. dTTP + D-Glucose 1-phosphate <=> Diphosphate + dTDP-glucose (R02328, EC 2.7.7.24). Catalysed by glucose-1-phosphate thymidylyltransferase: rfbA (C3B44_01170).
* UDP-L-arabinose <=> UDP-L-arabinofuranose (R09009, EC 5.4.99.9). Catalysed by UDP-galactopyranose mutase: glf.
* N-Acetyl-D-galactosamine => N-Acetyl-D-galactosamine 6-phosphate. N-Acetyl-D-galactosamine + Protein N(pi)-phospho-L-histidine <=> N-Acetyl-D-galactosamine 6-phosphate + Protein histidine (R08366, EC 2.7.1.-). Catalysed by N-acetylgalactosamine PTS system EIIC component: C3B44_09100; N-acetylgalactosamine PTS system EIID component: C3B44_09105.

Modules complete in this genome
* UDP-Glc biosynthesis, Glc => UDP-Glc (M00549)
* UDP-GlcNAc biosynthesis, prokaryotes, Fru-6P => UDP-GlcNAc (M00909)
* UDP-MurNAc biosynthesis, Fru-6P => UDP-MurNAc (M00995)
* UDP-Galf biosynthesis, UDP-Glc => UDP-Galf (M01004)
* GDP-Man biosynthesis, Fru-6P => GDP-Man (M01000)
